Pathway: Chlorocyclohexane and chlorobenzene degradation - Bernardetia litoralis
KEGG pathway fli00361
Organism: Bernardetia litoralis (Prokaryotes > Bacteria > Bacteroidota > Bernardetia)
Projected from a reference pathway through KEGG orthologs, so not all of it need apply to this organism.
Class: Metabolism > Xenobiotics biodegradation and metabolism

## Reactions
2,5-Dichloro-carboxymethylenebut-2-en-4-olide => 2,5-Dichloro-4-oxohex-2-enedioate. 2,5-Dichloro-carboxymethylenebut-2-en-4-olide + H2O <=> 2,5-Dichloro-4-oxohex-2-enedioate (R06835, EC 3.1.1.45). Catalysed by carboxymethylenebutenolidase: Fleli_2262.
Chloroacetic acid => Glycolate. Chloroacetic acid + H2O <=> Glycolate + Hydrochloric acid (R05287, EC 3.8.1.2). Catalysed by 2-haloacid dehalogenase: Fleli_3117.
cis-2-Chloro-4-carboxymethylenebut-2-en-1,4-olide => 2-Chloromaleylacetate. cis-2-Chloro-4-carboxymethylenebut-2-en-1,4-olide + H2O <=> 2-Chloromaleylacetate (R05511, EC 3.1.1.45). Catalysed by carboxymethylenebutenolidase: Fleli_2262.
trans-4-Carboxymethylenebut-2-en-4-olide => 2-Maleylacetate. trans-4-Carboxymethylenebut-2-en-4-olide + H2O <=> 2-Maleylacetate (R06838, EC 3.1.1.45). Catalysed by carboxymethylenebutenolidase: Fleli_2262.
cis-4-Carboxymethylenebut-2-en-4-olide => 2-Maleylacetate. cis-4-Carboxymethylenebut-2-en-4-olide + H2O <=> 2-Maleylacetate (R03893, EC 3.1.1.45). Catalysed by carboxymethylenebutenolidase: Fleli_2262.
Protoanemonin => cis-Acetylacrylate. Protoanemonin + H2O <=> cis-Acetylacrylate (R05510, EC 3.1.1.45). Catalysed by carboxymethylenebutenolidase: Fleli_2262.
2,3,5-Trichlorodienelactone => 2,3,5-Trichloromaleylacetate. 2,3,5-Trichlorodienelactone + H2O <=> 2,3,5-Trichloromaleylacetate (R09136, EC 3.1.1.45). Catalysed by carboxymethylenebutenolidase: Fleli_2262.

## Other genes on the map
Fleli_0899: haloacid dehalogenase superfamily enzyme, subfamily IA
